Glutathione redox reactions II

Organism: Trifolium pratense
Source: Plant Reactome R-TPR-1119298

Inferred computationally, by protein orthology, from the curated rice pathway; names of forms and residue numbers follow that pathway's proteins.

Parent pathway: Cofactor biosyntheses

Steps:

1. Glutathione-disulfide reductase
Inputs: GSSG + NADPH + H+
Outputs: 2 GSH + NADP+
Takes place in: cytosol
Catalyst: Glutathione-disulfide reductase., glutathione-disulfide reductase (NADPH) activity (EC 1.8.1.7)
Where:
  GSSG = glutathione disulfide(2-)
  GSH = glutathionate(1-)
  Glutathione-disulfide reductase. = any of Tp57577_TGAC_v2_gene36668, LOC123885704
Follows, from another pathway: glutathione peroxidase (in Glutathione redox reactions I)
Leads on, in another pathway, to: glutathione peroxidase (in Glutathione redox reactions I)

Members (2): LOC123885704, Tp57577_TGAC_v2_gene36668